Organism: Manihot esculenta
Source: MapMan bin assignment (MapMan store resource 540)

Genes assigned to this bin (1):
- LOC110614201 (protein HIGH CHLOROPHYLL FLUORESCENCE PHENOTYPE 244, chloroplastic)

MapMan bin: Photosynthesis > photophosphorylation > photosystem II > assembly > HCF244-OHP assembly factor complex > scaffold component HCF244
Identifier: 1.1.1.3.7.1
Parent bin: Photosynthesis > photophosphorylation > photosystem II > assembly > HCF244-OHP assembly factor complex
